AGORA2 Acinetobacter guillouiae MSP4 18: Thiamine metabolism
Organism: Acinetobacter guillouiae MSP4 18
10 reactions and 9 genes.

1. 4-amino-5-hydroxymethyl-2-methylpyrimidine synthetase (AHMMPS)
   5-amino-1-(5-phospho-D-ribosyl)imidazole + H2O -> 4-Amino-5-hydroxymethyl-2-methylpyrimidine + glycolaldehyde + 0.5 O2 + phosphate  (cytosol)
   Genes: L291_RS04180

2. hydroxymethylpyrimidine kinase (ATP) (HMPK1), EC 2.7.1.49
   4-Amino-5-hydroxymethyl-2-methylpyrimidine + ATP -> 4-Amino-2-methyl-5-phosphomethylpyrimidine + ADP + H+  (cytosol)
   Genes: L291_RS12360

3. phosphomethylpyrimidine kinase (PMPK), EC 2.7.4.7
   4-Amino-2-methyl-5-phosphomethylpyrimidine + ATP -> 2-Methyl-4-amino-5-hydroxymethylpyrimidine diphosphate + ADP  (cytosol)
   Genes: L291_RS12360

4. thiamine-phosphate diphosphorylase (TMPPP), EC 2.5.1.3
   2-Methyl-4-amino-5-hydroxymethylpyrimidine diphosphate + 4-Methyl-5-(2-phosphoethyl)-thiazole + H+ -> Diphosphate + Thiamin monophosphate  (cytosol)
   Genes: L291_RS01810

5. thiamine-phosphate kinase (TMPK), EC 2.7.4.16
   ATP + Thiamin monophosphate -> ADP + Thiamine diphosphate  (cytosol)
   Genes: L291_RS02495

6. 4-amino-2-methyl-5-phosphomethylpyrimidine synthetase (AMPMS2)
   5-amino-1-(5-phospho-D-ribosyl)imidazole + H2O + NAD+ -> 4-Amino-2-methyl-5-phosphomethylpyrimidine + 2 Formate + 3 H+ + NADH  (cytosol)

7. Glycine oxidase (GLYO), EC 1.4.3.19
   Glycine + O2 -> Hydrogen peroxide + Iminoglycine  (cytosol)
   Genes: L291_RS06420

8. Glycine oxidase (GLYO1), EC 1.4.3.19, 1.4.3.3
   Glycine + H2O + O2 -> glyoxylate + Hydrogen peroxide + Ammonium  (cytosol)
   Genes: L291_RS06420

9. hydroxyethylthiazole kinase (HETZK), EC 2.7.1.50
   4-Methyl-5-(2-hydroxyethyl)-thiazole + ATP -> 4-Methyl-5-(2-phosphoethyl)-thiazole + ADP + H+  (cytosol)
   Genes: L291_RS07445

10. thiazole phosphate synthesis (THZPSN)
   ATP + L-cysteine + 1-deoxy-D-xylulose 5-phosphate + L-tyrosine -> 4-Hydroxy-benzyl alcohol + 4-Methyl-5-(2-phosphoethyl)-thiazole + L-alanine + AMP + CO2 + H2O + H+ + Diphosphate  (cytosol)
   Genes: L291_RS01425 and unknown gene and L291_RS10120 and L291_RS10125 and unknown genes